MapMan bin: Cytoskeleton organisation
Species: Elaeis guineensis
Database: MapMan bin assignment (PLAZA 5.0)
Identifier: 20
Child terms with annotated genes: Cytoskeleton organisation > microtubular network (119); Cytoskeleton organisation > microfilament network (146); Cytoskeleton organisation > actin and tubulin folding (31); Cytoskeleton organisation > nuclear dynamics (19); Cytoskeleton organisation > plastid movement (13); Cytoskeleton organisation > cytoskeleton-plasma membrane-cell wall interface (5); Cytoskeleton organisation > endoplasmic reticulum-cytoskeleton-plasma membrane interface (10)

Cytoskeleton organisation > microtubular network (119):
p5.00_sc02125_p0001 p5.00_sc00171_p0004 p5.00_sc00135_p0009 p5.00_sc00031_p0020 p5.00_sc00040_p0016 p5.00_sc00112_p0023 p5.00_sc00022_p0083 p5.00_sc00138_p0004 p5.00_sc00246_p0022 p5.00_sc00450_p0006 p5.00_sc00287_p0006 p5.00_sc00066_p0017 p5.00_sc00076_p0048 p5.00_sc00069_p0175 p5.00_sc00069_p0130 p5.00_sc00016_p0221 p5.00_sc00276_p0006 p5.00_sc00061_p0084 p5.00_sc00090_p0048 p5.00_sc00038_p0106 p5.00_sc00020_p0202 p5.00_sc00029_p0048 p5.00_sc00288_p0007 p5.00_sc00005_p0126 p5.00_sc00123_p0044
p5.00_sc00002_p0427 p5.00_sc00313_p0008 p5.00_sc00027_p0022 p5.00_sc00025_p0016 p5.00_sc00027_p0163 p5.00_sc00037_p0079 p5.00_sc00006_p0004 p5.00_sc00026_p0039 p5.00_sc00115_p0018 p5.00_sc00249_p0004 p5.00_sc00151_p0055 p5.00_sc00170_p0039 p5.00_sc00113_p0047 p5.00_sc00035_p0145 p5.00_sc00030_p0087 p5.00_sc00001_p0269 p5.00_sc00037_p0165 p5.00_sc00027_p0013 p5.00_sc00036_p0154 p5.00_sc00169_p0009 p5.00_sc00136_p0059 p5.00_sc00074_p0051 p5.00_sc00019_p0114 p5.00_sc00665_p0002 p5.00_sc00176_p0023
p5.00_sc00020_p0122 p5.00_sc00008_p0059 p5.00_sc00099_p0133 p5.00_sc00070_p0026 p5.00_sc00011_p0034 p5.00_sc00211_p0011 p5.00_sc00221_p0012 p5.00_sc00059_p0125 p5.00_sc00005_p0227 p5.00_sc00403_p0003 p5.00_sc00008_p0209 p5.00_sc00009_p0015 p5.00_sc00288_p0006 p5.00_sc00003_p0126 p5.00_sc00003_p0032 p5.00_sc00211_p0040 p5.00_sc01454_p0003 p5.00_sc00375_p0010 p5.00_sc00016_p0206 p5.00_sc00170_p0055 p5.00_sc00025_p0064 p5.00_sc00001_p0148 p5.00_sc00146_p0019 p5.00_sc00054_p0054 p5.00_sc00059_p0045
p5.00_sc00032_p0032 p5.00_sc00004_p0295 p5.00_sc00034_p0190 p5.00_sc00006_p0133 p5.00_sc00003_p0357 p5.00_sc00014_p0167 p5.00_sc00146_p0018 p5.00_sc00049_p0034 p5.00_sc00123_p0002 p5.00_sc00184_p0030 p5.00_sc00084_p0108 p5.00_sc00059_p0046 p5.00_sc00012_p0170 p5.00_sc01998_p0001 p5.00_sc00095_p0009 p5.00_sc00288_p0005 p5.00_sc00009_p0052 p5.00_sc00197_p0042 p5.00_sc00033_p0169 p5.00_sc00002_p0275 p5.00_sc00005_p0304 p5.00_sc00068_p0105 p5.00_sc00036_p0214 p5.00_sc00011_p0102 p5.00_sc00060_p0074
p5.00_sc00092_p0043 p5.00_sc00271_p0004 p5.00_sc00029_p0039 p5.00_sc00002_p0302 p5.00_sc00024_p0082 p5.00_sc00015_p0078 p5.00_sc00050_p0030 p5.00_sc00335_p0005 p5.00_sc00063_p0047 p5.00_sc00002_p0009 p5.00_sc00009_p0041 p5.00_sc00115_p0017 p5.00_sc00016_p0033 p5.00_sc00269_p0011 p5.00_sc00018_p0040 p5.00_sc00009_p0080 p5.00_sc00103_p0125 p5.00_sc00016_p0189 p5.00_sc00019_p0090

Cytoskeleton organisation > microfilament network (146):
- p5.00_sc00036_p0076
- p5.00_sc00127_p0094
- p5.00_sc01410_p0001
- p5.00_sc00120_p0037
- p5.00_sc00076_p0131
- p5.00_sc00002_p0007
- p5.00_sc00578_p0002
- p5.00_sc00099_p0130
- p5.00_sc00017_p0245
- p5.00_sc00009_p0228
- p5.00_sc00003_p0093
- p5.00_sc00047_p0006
- p5.00_sc00043_p0037
- p5.00_sc02194_p0001
- p5.00_sc00069_p0113
- p5.00_sc00059_p0153
- p5.00_sc00004_p0331
- p5.00_sc00018_p0058
- p5.00_sc00004_p0176
- p5.00_sc00011_p0079
- p5.00_sc00181_p0017
- p5.00_sc00041_p0053
- p5.00_sc00069_p0143
- p5.00_sc00015_p0067
- p5.00_sc00110_p0022
- p5.00_sc00116_p0007
- p5.00_sc00040_p0007
- p5.00_sc00016_p0204
- p5.00_sc00005_p0062
- p5.00_sc00003_p0341
- p5.00_sc00259_p0007
- p5.00_sc00205_p0044
- p5.00_sc00007_p0113
- p5.00_sc00079_p0035
- p5.00_sc00099_p0105
- p5.00_sc00246_p0003
- p5.00_sc00044_p0040
- p5.00_sc00054_p0094
- p5.00_sc00163_p0019
- p5.00_sc00056_p0041
- p5.00_sc00032_p0135
- p5.00_sc00033_p0139
- p5.00_sc00164_p0025
- p5.00_sc00005_p0225
- p5.00_sc00578_p0003
- p5.00_sc00073_p0020
- p5.00_sc00571_p0003
- p5.00_sc00012_p0130
- p5.00_sc00039_p0177
- p5.00_sc00028_p0040
- p5.00_sc00140_p0031
- p5.00_sc00006_p0153
- p5.00_sc01080_p0001
- p5.00_sc00039_p0176
- p5.00_sc00079_p0044
- p5.00_sc00037_p0175
- p5.00_sc00033_p0138
- p5.00_sc00159_p0032
- p5.00_sc00045_p0107
- p5.00_sc00037_p0042
- p5.00_sc00021_p0014
- p5.00_sc00031_p0004
- p5.00_sc00126_p0020
- p5.00_sc00090_p0045
- p5.00_sc00001_p0493
- p5.00_sc00116_p0006
- p5.00_sc00165_p0017
- p5.00_sc00028_p0114
- p5.00_sc00001_p0131
- p5.00_sc00571_p0004
- p5.00_sc00217_p0033
- p5.00_sc00091_p0020
- p5.00_sc00013_p0048
- p5.00_sc00189_p0013
- p5.00_sc00160_p0010
- p5.00_sc00095_p0050
- p5.00_sc00084_p0018
- p5.00_sc00249_p0002
- p5.00_sc00334_p0016
- p5.00_sc00129_p0008
- p5.00_sc00018_p0201
- p5.00_sc00001_p0609
- p5.00_sc00410_p0007
- p5.00_sc00209_p0015
- p5.00_sc00027_p0017
- p5.00_sc00117_p0017
- p5.00_sc00001_p0217
- p5.00_sc00109_p0047
- p5.00_sc00032_p0023
- p5.00_sc00058_p0108
- p5.00_sc00270_p0001
- p5.00_sc00048_p0040
- p5.00_sc00007_p0129
- p5.00_sc00065_p0035
- p5.00_sc00116_p0091
- p5.00_sc00135_p0068
- p5.00_sc00023_p0108
- p5.00_sc00020_p0089
- p5.00_sc00059_p0018
- p5.00_sc01376_p0001
- p5.00_sc00017_p0254
- p5.00_sc00005_p0019
- p5.00_sc00003_p0265
- p5.00_sc00276_p0013
- p5.00_sc00308_p0008
- p5.00_sc00003_p0117
- p5.00_sc00065_p0099
- p5.00_sc00084_p0008
- p5.00_sc00130_p0041
- p5.00_sc00021_p0076
- p5.00_sc00086_p0002
- p5.00_sc00037_p0114
- p5.00_sc04456_p0001
- p5.00_sc00003_p0072
- p5.00_sc07529_p0001
- p5.00_sc00075_p0110
- p5.00_sc00041_p0021
- p5.00_sc00123_p0067
- p5.00_sc00154_p0038
- p5.00_sc01247_p0003
- p5.00_sc00036_p0122
- p5.00_sc00057_p0021
- p5.00_sc00096_p0067
- p5.00_sc00080_p0079
- p5.00_sc00055_p0038
- p5.00_sc00076_p0014
- p5.00_sc00060_p0061
- p5.00_sc00103_p0083
- p5.00_sc00015_p0012
- p5.00_sc00100_p0038
- p5.00_sc00118_p0012
- p5.00_sc00109_p0046
- p5.00_sc00174_p0007
- p5.00_sc00094_p0008
- p5.00_sc00140_p0012
- p5.00_sc00069_p0144
- p5.00_sc00002_p0268
- p5.00_sc01247_p0004
- p5.00_sc00410_p0006
- p5.00_sc00020_p0189
- p5.00_sc01148_p0004
- p5.00_sc00001_p0130
- p5.00_sc00083_p0078
- p5.00_sc00099_p0078
- p5.00_sc00015_p0066
- p5.00_sc00211_p0003

Cytoskeleton organisation > actin and tubulin folding (31):
- p5.00_sc00001_p0244
- p5.00_sc00001_p0682
- p5.00_sc00002_p0217
- p5.00_sc00008_p0238
- p5.00_sc00009_p0084
- p5.00_sc00009_p0117
- p5.00_sc00019_p0193
- p5.00_sc00022_p0088
- p5.00_sc00023_p0062
- p5.00_sc00025_p0066
- p5.00_sc00025_p0113
- p5.00_sc00025_p0151
- p5.00_sc00031_p0051
- p5.00_sc00032_p0025
- p5.00_sc00041_p0009
- p5.00_sc00045_p0012
- p5.00_sc00050_p0012
- p5.00_sc00054_p0012
- p5.00_sc00058_p0056
- p5.00_sc00061_p0087
- p5.00_sc00062_p0002
- p5.00_sc00067_p0040
- p5.00_sc00067_p0042
- p5.00_sc00072_p0047
- p5.00_sc00075_p0102
- p5.00_sc00108_p0024
- p5.00_sc00118_p0007
- p5.00_sc00297_p0007
- p5.00_sc00348_p0013
- p5.00_sc02168_p0002
- p5.00_sc09511_p0001

Cytoskeleton organisation > nuclear dynamics (19):
p5.00_sc00049_p0167 p5.00_sc00020_p0077 p5.00_sc00061_p0072 p5.00_sc00188_p0010 p5.00_sc00041_p0011 p5.00_sc00198_p0036 p5.00_sc00044_p0125 p5.00_sc00063_p0077 p5.00_sc00055_p0076 p5.00_sc00030_p0068 p5.00_sc00068_p0104 p5.00_sc00263_p0021 p5.00_sc02020_p0001 p5.00_sc00029_p0072 p5.00_sc00542_p0003 p5.00_sc00019_p0165 p5.00_sc00001_p0077 p5.00_sc00042_p0099 p5.00_sc00210_p0031

Cytoskeleton organisation > plastid movement (13):
- p5.00_sc00001_p0024
- p5.00_sc00001_p0487
- p5.00_sc00001_p0890
- p5.00_sc00008_p0066
- p5.00_sc00008_p0189
- p5.00_sc00011_p0173
- p5.00_sc00014_p0232
- p5.00_sc00031_p0105
- p5.00_sc00050_p0183
- p5.00_sc00068_p0105
- p5.00_sc00101_p0030
- p5.00_sc00361_p0005
- p5.00_sc01772_p0001

Cytoskeleton organisation > cytoskeleton-plasma membrane-cell wall interface (5):
- p5.00_sc00106_p0009
- p5.00_sc08801_p0001
- p5.00_sc00060_p0069
- p5.00_sc00276_p0009
- p5.00_sc00047_p0056

Cytoskeleton organisation > endoplasmic reticulum-cytoskeleton-plasma membrane interface (10):
p5.00_sc00032_p0137, p5.00_sc00023_p0157, p5.00_sc00023_p0018, p5.00_sc00013_p0067, p5.00_sc00002_p0164, p5.00_sc00122_p0060, p5.00_sc00013_p0061, p5.00_sc00337_p0005, p5.00_sc00023_p0033, p5.00_sc00021_p0017
